D-fructuronate degradation

Organism: Yersinia pestis CO92
Source: YPES214092Cyc 21.5 (computationally predicted pathway/genome database)

Steps:
1. D-fructuronate + NADH + H+ => D-mannonate + NAD+ (EC 1.1.1.57; MANNONOXIDOREDUCT-RXN)
   enzyme: D-mannonate oxidoreductase, encoded by YPO1280
2. D-mannonate => H2O + 2-dehydro-3-deoxy-D-gluconate (EC 4.2.1.8; MANNONDEHYDRAT-RXN)
   enzyme: mannonate dehydratase, encoded by uxuA (YPO1283)
3. 2-dehydro-3-deoxy-D-gluconate + ATP => H+ + 2-dehydro-3-deoxy-D-gluconate 6-phosphate + ADP (EC 2.7.1.178, 2.7.1.45; DEOXYGLUCONOKIN-RXN)
   enzyme: 2-dehydro-3-deoxygluconokinase, encoded by kdgK (YPO3990)
4. 2-dehydro-3-deoxy-D-gluconate 6-phosphate => D-glyceraldehyde 3-phosphate + pyruvate (EC 4.1.2.55, 4.1.2.14; KDPGALDOL-RXN)
   enzyme: keto-hydroxyglutarate-aldolase/keto-deoxy- phosphogluconate aldolase, encoded by eda (YPO2067)

Genes (4): YPO_RS07395, uxuA, kdgK, YPO_RS11335

Identifier: PWY-7242
Pathway class: Sugar Acids Degradation
Part of: superpathway of β-D-glucuronide and D-glucuronate degradation
Linked pathways: D-glyceraldehyde 3-phosphate -> glycolysis I (from glucose-6P); pyruvate -> pyruvate decarboxylation to acetyl CoA
Evidence: computational
